# Carbapenem biosynthesis - Nocardia vulneris
KEGG pathway nvu00332
Organism: Nocardia vulneris (Prokaryotes > Bacteria > Actinomycetota > Nocardia)
Derived from the reference map by orthology, which does not show that the pathway is active here.
Only part of this genome's gene assignments is listed here.
Class: Metabolism > Biosynthesis of other secondary metabolites

Carbapenems are broad-spectrum beta-lactam antibiotics, which are often considered as the antibiotics of last resort. A naturally occurring carbapenem, thienamycin, was first discovered in Streptomyces cattleya. This diagram shows how a simple carbapenem, carbapenem-3-carboxylate, is synthesized from malonyl-CoA and pyrroline-5-carboxylate. For structurally complex carbapenems, such as thienamycin, olivanic acid, epi-thienamycin and carbapenems of the OA-6129 group, uncertainty remains about the mechanism and timing for the inversion of the C-5 carbapenam bridgehead, the desaturation of the C-2/C-3 bond and the attachment of the C-2 and C-6 side chains.

## Reactions
  L-Glutamate => L-Glutamyl 5-phosphate. ATP + L-Glutamate <=> ADP + L-Glutamyl 5-phosphate (R00239, EC 2.7.2.11). Catalysed by glutamate 5-kinase: proB (V7968_16790).
